One subsystem of 2016507.3 (emmamglass/ProbioticsAndWomensHealth), a genome-scale metabolic model of Enemella dayhoffiae: 6 reactions and 9 genes.
The model file names no subsystems; reactions are grouped by the subsystem or pathway that their identifiers have in BiGG, VMH, KEGG or MetaCyc, so a group may be only a fragment of its pathway.
Identifiers like tab:CIG75_05160 are KEGG genes, often of other species, which seem to stand in for this genome's matching genes.

1. 5-amino-6-(5-phosphoribitylamino)uracil phosphatase, EC 3.1.3.-, 3.1.3.104
   H2O + 5-Amino-6--5-phosphoribitylaminouracil → Phosphate + 4--1-D-Ribitylamino-5-aminouracil  (cytosol)
   Genes: tab:CIG75_05160 or tes:BW730_15985 or palb:EJC50_16670

2. ATP:riboflavin 5'-phosphotransferase, EC 2.7.1.26
   Riboflavin + ATP ⇌ FMN + ADP  (cytosol)
   Genes: sbr:SY1_23010 or rain:Rai3103_16355

3. ATP:FMN adenylyltransferase, EC 2.7.7.2
   ATP + FMN → PPi + FAD  (cytosol)
   Genes: sbr:SY1_23010 or rain:Rai3103_16355

4. 5-Amino-6-(5-Phosphoribitylamino)Uracil:Nadp+ 1'-Oxidoreductase, EC 1.1.1.193
   NADP + 5-Amino-6--5-phosphoribitylaminouracil ⇌ NADPH + H+ + 5-Amino-6--5-phosphoribosylaminouracil  (cytosol)
   Genes: celz:E5225_08625 or sco:SCO6058 or rain:Rai3103_16435

5. GTP 7,8-8,9-dihydrolase (diphosphate-forming), EC 3.5.4.25
   3 H2O + GTP → PPi + Formate + 3 H+ + 2,5-Diamino-6-(5'-phosphoribosylamino)-4-pyrimidineone  (cytosol)
   Genes: arn:CGK93_10245

6. 2,5-Diamino-6-hydroxy-4-(5-phosphoribosylamino)-pyrimidine 2-aminohydrolase, EC 3.5.4.26
   2,5-Diamino-6-(5'-phosphoribosylamino)-4-pyrimidineone + H2O + H+ → 5-Amino-6--5-phosphoribosylaminouracil + NH3  (cytosol)
   Genes: celz:E5225_08625 or rain:Rai3103_16435

Subsystem: Riboflavin metabolism